Organism: Rattus norvegicus (translated from human by orthology)
Evidence: text mining, prediction, high-throughput screens or automatic expansion of pathway diagrams; not curated as such by hand

Text-mined or predicted regulation:
1. A0A0G2JSI8 regulates transcription of [this gene product] [HTRIdb, ReMap, DoRothEA confidence D; PMID 20610535]
2. Transcription factors without a cited paper, each regulates transcription of [this gene product]: A0A0G2JXN7, A0A0G2K331, A0A0G2K7Q3, A0A8I5ZJF5, A0A8I5ZMT2, A0A8I5ZW83, A0A8I6ADX8, A0A8I6AKC1, A0A8I6APA0, A6HB98, A6HC66, A6HID6, A6HJ62, A6HTZ6, A6I0N3, A6ILF7, A6JL80, A6JX14, A6K4S7, A6K7B1, A6KCI3, Adnp, Arid3a, Ascl1, Atf2, Atf3, Atf7, B0BMU5, Batf, Bcl11a, Bhlhe40, Cdx2, Cebpb, Cebpd, Clock, Creb1, Crem, Cux1, E2f6, Ebf1, Elf3, Etv1, Etv4, Fosl1, Fosl2, Foxk2, Foxo1, Gata1, Gata4, Gata6, Hhex, Hmbox1, Hnf4g, Hoxb7, Ikzf1, Irf9, Jun, Jund, Kdm5b, Klf1, Mafb, Maff, Mafg, Max, Maz, Mbd1, Meis2, Mnt, Myc, Mynn, Neurod1, Nfe2, Nfe2l1, Nfe2l2, Nfic, Nr1h2, Nr2f1, Nr2f2, Nr2f6, Nr3c1, Nrif1, Onecut1, Pax5, Pax8, Pdx1, Pgr, Pknox1, Prox1, Q6MG87, Rbpj, Rela, Runx1, Runx2, Runx3, Rxra, Smad1, Snai2, Sox11, Sox13, Sox6, Sp1, Spi1, Tal1, Tcf7l2, Tead4, Tfap2a, Tp63, Usf2, Yy1, Zc3h8, Zeb1, Zeb2, Zfp318, Zfp644, Zfp658, Zkscan1, Znf143, Znf24, Znf750 [ReMap, DoRothEA confidence D]; A0A8I5ZMQ8, A6IHU9, Fos, Foxa1, Foxp1, Gata2, Hnf4a, Mitf, Prdm14, Tfap2c [PAZAR, ReMap, DoRothEA confidence B]; A6KC47 [JASPAR, PAZAR, ReMap, DoRothEA confidence B]; Arnt, E2f5 [HOCOMOCO, ReMap, DoRothEA confidence C]; Egr1, Ets1, Gata3 [PAZAR, DoRothEA confidence D]; Esr1, Zfp263 [HOCOMOCO, JASPAR, PAZAR, ReMap, DoRothEA confidence B]; Esrra [ARACNe-GTEx, HOCOMOCO, ReMap, DoRothEA confidence B]; Grhl2, Zbtb7a [ARACNe-GTEx, ReMap, DoRothEA confidence C]; Myod1 [JASPAR, ReMap, DoRothEA confidence C]

Target: Slc22a23
Identifier: Q9QZG1
Protein name: Solute carrier family 22 member 23